Purine salvage in Propionibacterium freudenreichii sub freudenreichii 20271T

Genome GCF_000940845.1 (Actinomycetota); 3 of 5 orthologous groups present.

- Apt, Adenine/guanine phosphoribosyltransferases (COG0503; EC 2.4.2.7): RM25_RS05050 (WP_036941134.1, 179 aa)
  AMP + diphosphate = 5-phospho-alpha-D-ribose 1-diphosphate + adenine
- HptA, Hypoxanthine-guanine phosphoribosyltransferase (COG0634; EC 2.4.2.8): RM25_RS09560 (WP_013161870.1, 183 aa)
  IMP + diphosphate = hypoxanthine + 5-phospho-alpha-D-ribose 1-diphosphate
- Hpt1, Hypoxanthine phosphoribosyltransferase (COG2236; EC  2.4.2.8;EC 2.4.2.22): RM25_RS07675 (WP_013161503.1, 168 aa)
  IMP + diphosphate = hypoxanthine + 5-phospho-alpha-D-ribose 1-diphosphate; XMP + diphosphate = xanthine + 5-phospho-alpha-D-ribose 1-diphosphate
Not found in this genome: DeoD (COG0813), XapA (COG0005)
